# RNA biosynthesis > RNA polymerase III-dependent transcription > TFIIIb transcription factor complex > component BDP1

Organism: Medicago truncatula
Source: MapMan bin assignment (PLAZA 5.0)

Genes assigned to this bin (3):
- Medtr4g067250
- Medtr8g091830
- Medtr8g091850

Identifier: 15.4.3.2
Parent bin: RNA biosynthesis > RNA polymerase III-dependent transcription > TFIIIb transcription factor complex
